Organism: Arabidopsis thaliana
Source: MapMan bin assignment (PLAZA 5.0)

Genes assigned to this bin (1):
- AT3G13880 (Tetratricopeptide repeat (TPR)-like superfamily protein)

MapMan bin: RNA processing > organelle machinery > RNA modification > C-to-U RNA editing > PPR-type RNA editing factor activities > RNA editing factor (OTP72)
Identifier: 16.11.3.3.4.26
Parent bin: RNA processing > organelle machinery > RNA modification > C-to-U RNA editing > PPR-type RNA editing factor activities
